A KEGG organism pathway
Organism: Pseudomonas paraeruginosa PA7 (Prokaryotes > Bacteria > other Gammaproteobacteria > Pseudomonas)
Derived from the reference map by orthology, which does not show that the pathway is active here.

Reaction sequence 1
(1) L-Glutamate => N-Acetyl-L-glutamate. Acetyl-CoA + L-Glutamate <=> CoA + N-Acetyl-L-glutamate (R00259, EC 2.3.1.1). Catalysed by glutamate N-acetyltransferase / amino-acid N-acetyltransferase: argJ (PSPA7_4973); amino-acid N-acetyltransferase: argA (PSPA7_5949); N-acetylglutamate synthase: PSPA7_5170.
(2) N-Acetyl-L-glutamate => N-Acetyl-L-glutamate 5-phosphate. ATP + N-Acetyl-L-glutamate <=> ADP + N-Acetyl-L-glutamate 5-phosphate (R02649, EC 2.7.2.8). Catalysed by acetylglutamate kinase: argB (PSPA7_6099).
(3) N-Acetyl-L-glutamate 5-phosphate => N-Acetyl-L-glutamate 5-semialdehyde. N-Acetyl-L-glutamate 5-semialdehyde + Orthophosphate + NADP+ <=> N-Acetyl-L-glutamate 5-phosphate + NADPH + H+ (R03443, EC 1.2.1.38). Catalysed by N-acetyl-gamma-glutamyl-phosphate reductase: argC (PSPA7_0803).
(4) N-Acetyl-L-glutamate 5-semialdehyde => N-Acetylornithine. N-Acetylornithine + 2-Oxoglutarate <=> N-Acetyl-L-glutamate 5-semialdehyde + L-Glutamate (R02283, EC 2.6.1.11). Catalysed by acetylornithine/N-succinyldiaminopimelate aminotransferase: PSPA7_0632.
(5) N-Acetylornithine => L-Ornithine. N-Acetylornithine + H2O <=> Acetate + L-Ornithine (R00669, EC 3.5.1.16). Catalysed by acetylornithine deacetylase: argE (PSPA7_5950), argE1 (PSPA7_6175). Alternatively: N-Acetylornithine + L-Glutamate <=> L-Ornithine + N-Acetyl-L-glutamate (R02282, EC 2.3.1.35). Catalysed by glutamate N-acetyltransferase / amino-acid N-acetyltransferase: argJ.

Reaction sequence 2
(1) Carbamoyl phosphate + L-Ornithine => L-Citrulline. Carbamoyl phosphate + L-Ornithine <=> Orthophosphate + L-Citrulline (R01398, EC 2.1.3.3). Catalysed by ornithine carbamoyltransferase: argF2 (PSPA7_1609), argF1 (PSPA7_5912).
(2) L-Citrulline + L-Aspartate => N-(L-Arginino)succinate. ATP + L-Citrulline + L-Aspartate <=> AMP + Diphosphate + N-(L-Arginino)succinate (R01954, EC 6.3.4.5). Catalysed by argininosuccinate synthase: argG (PSPA7_1622).
(3) N-(L-Arginino)succinate => L-Arginine + Fumarate. N-(L-Arginino)succinate <=> Fumarate + L-Arginine (R01086, EC 4.3.2.1). Catalysed by argininosuccinate lyase: argH (PSPA7_6009).

Reaction sequence 3 (genes listed for only part of it)
(1) Ammonia => L-Glutamine. ATP + L-Glutamate + Ammonia <=> ADP + Orthophosphate + L-Glutamine (R00253, EC 6.3.1.2). Catalysed by glutamine synthetase: PSPA7_0387, PSPA7_0389, PSPA7_1774, PSPA7_3247, PSPA7_3764, glnA (PSPA7_5853), PSPA7_6309, PSPA7_6323.
(2) L-Glutamine => Carbamoyl phosphate. 2 ATP + L-Glutamine + HCO3- + H2O <=> 2 ADP + Orthophosphate + L-Glutamate + Carbamoyl phosphate (R00575, EC 6.3.5.5). Catalysed by carbamoyl-phosphate synthase large subunit: carB (PSPA7_5476); carbamoyl-phosphate synthase small subunit: carA (PSPA7_5478).
(3) Carbamoyl phosphate => L-Citrulline. Reaction R01398 (argF2, argF1), as in step 1 of reaction sequence 2.
(4) L-Citrulline => N-(L-Arginino)succinate. Reaction R01954 (argG), as in step 2 of reaction sequence 2.
(5) N-(L-Arginino)succinate => L-Arginine. Reaction R01086 (argH), as in step 3 of reaction sequence 2.
(6) L-Arginine => CO2 + Ammonia. Reaction R13308. No gene is listed for this step.

Further reactions
* N-Acetyl-L-citrulline => L-Citrulline. N-Acetyl-L-citrulline + H2O <=> Acetate + L-Citrulline (R09107, EC 3.5.1.16). Catalysed by acetylornithine deacetylase: argE, argE1.
* L-Glutamate <=> Ammonia. L-Glutamate + NAD+ + H2O <=> 2-Oxoglutarate + Ammonia + NADH + H+ (R00243, EC 1.4.1.2). Catalysed by glutamate dehydrogenase: PSPA7_2072.
* Ammonia <=> Carbamoyl phosphate. ATP + Ammonia + HCO3- <=> ADP + Carbamoyl phosphate + H2O (R00150, EC 2.7.2.2). Catalysed by carbamate kinase: arcC (PSPA7_5913).
* L-Glutamate <=> Ammonia. L-Glutamate + NADP+ + H2O <=> 2-Oxoglutarate + Ammonia + NADPH + H+ (R00248, EC 1.4.1.4). Catalysed by glutamate dehydrogenase (NADP+): gdhA (PSPA7_5228).
* L-Arginine <=> L-Citrulline. L-Arginine + H2O <=> L-Citrulline + Ammonia (R00552, EC 3.5.3.6). Catalysed by arginine deiminase: arcA (PSPA7_5911).
* L-Glutamine => Ammonia. L-Glutamine + H2O <=> L-Glutamate + Ammonia (R00256, EC 3.5.1.2, 3.5.1.38, 6.3.5.5). Catalysed by glutaminase: PSPA7_3635; carbamoyl-phosphate synthase large subunit: carB; carbamoyl-phosphate synthase small subunit: carA; glutamin-(asparagin-)ase: ansB (PSPA7_4048).
* Urea => Ammonia + HCO3-. Urea + 2 H2O <=> HCO3- + 2 Ammonia (R13420, EC 3.5.1.5). Catalysed by urease subunit alpha: ureC (PSPA7_5589); urease subunit beta: ureB (PSPA7_5588); urease subunit gamma: ureA (PSPA7_5586).
* 2-Oxoglutarate => L-Glutamate. L-Alanine + 2-Oxoglutarate <=> Pyruvate + L-Glutamate (R00258, EC 2.6.1.2). Catalysed by alanine-synthesizing transaminase: PSPA7_2327.
* 2-Oxoglutarate => L-Glutamate. L-Aspartate + 2-Oxoglutarate <=> Oxaloacetate + L-Glutamate (R00355, EC 2.6.1.1). Catalysed by aspartate aminotransferase: phhC (PSPA7_4646).

Compounds on the reference map, across all species
CO2; Ammonia; L-Glutamate; 2-Oxoglutarate; L-Aspartate; L-Arginine; L-Glutamine; L-Ornithine; Urea; Fumarate; Carbamoyl phosphate; L-Citrulline; N-Acetylornithine; N-Acetyl-L-glutamate; Urea-1-carboxylate; N-Acetyl-L-glutamate 5-semialdehyde; N-(L-Arginino)succinate; N-Acetyl-L-glutamate 5-phosphate; N-Acetyl-L-citrulline; LysW-L-glutamate; LysW-L-glutamyl 5-phosphate; LysW-L-glutamate 5-semialdehyde; LysW-L-ornithine

This pathway is Arginine biosynthesis - Pseudomonas paraeruginosa PA7.
KEGG pathway pap00220
Class: Metabolism > Amino acid metabolism

Modules complete in this genome
* Ornithine biosynthesis, glutamate => ornithine (M00028)
* Arginine biosynthesis, ornithine => arginine (M00844)

Related pathways
* Citrate cycle (TCA cycle); Pyrimidine metabolism; Alanine, aspartate and glutamate metabolism; Arginine and proline metabolism; D-Amino acid metabolism; Nitrogen metabolism
